# Carbohydrate metabolism > starch metabolism > degradation > maltose metabolism > cytosolic alpha-glucan phosphorylase

Organism: Gossypium hirsutum
Source: MapMan bin assignment (PLAZA 5.0)

Genes assigned to this bin (4):
- Gohir.A05G159000
- Gohir.A13G225200
- Gohir.D05G161700
- Gohir.D13G230200

Identifier: 3.2.3.5.2
Parent bin: Carbohydrate metabolism > starch metabolism > degradation > maltose metabolism
